Pathway: Alanine, aspartate and glutamate metabolism - Pseudomonas hefeiensis
KEGG pathway phef00250
Organism: Pseudomonas hefeiensis (Prokaryotes > Bacteria > other Gammaproteobacteria > Pseudomonas)
The steps and any description are KEGG's general ones. This genome's genes are matched to them by orthology.
Class: Metabolism > Amino acid metabolism

Reactions:
- 4-Aminobutanoate <=> Succinate semialdehyde. 4-Aminobutanoate + 2-Oxoglutarate <=> Succinate semialdehyde + L-Glutamate (R01648, EC 2.6.1.19). Catalysed by 5-aminovalerate/4-aminobutyrate aminotransferase: gabT (PSH57_01005).
- Succinate semialdehyde => Succinate. Succinate semialdehyde + NAD+ + H2O <=> Succinate + NADH + H+ (R00713, EC 1.2.1.16). Catalysed by succinate-semialdehyde dehydrogenase / glutarate-semialdehyde dehydrogenase: gabD (PSH57_00975), gabD (PSH57_01000), PSH57_10790, PSH57_12935, PSH57_18440.
- Succinate semialdehyde => Succinate. Succinate semialdehyde + NADP+ + H2O <=> Succinate + NADPH + H+ (R00714, EC 1.2.1.16, 1.2.1.79). Catalysed by succinate-semialdehyde dehydrogenase / glutarate-semialdehyde dehydrogenase: gabD, PSH57_10790, PSH57_12935, PSH57_18440.
- L-Glutamate <=> Ammonia + 2-Oxoglutarate. L-Glutamate + NAD+ + H2O <=> 2-Oxoglutarate + Ammonia + NADH + H+ (R00243, EC 1.4.1.2). Catalysed by glutamate dehydrogenase: PSH57_13430.
- L-Glutamate <=> Ammonia + 2-Oxoglutarate. L-Glutamate + NADP+ + H2O <=> 2-Oxoglutarate + Ammonia + NADPH + H+ (R00248, EC 1.4.1.13). Catalysed by glutamate synthase (NADPH) large chain: gltB (PSH57_02280); glutamate synthase (NADPH) small chain: PSH57_02285.
- L-Glutamine + 2-Oxoglutarate => L-Glutamate. 2 L-Glutamate + NADP+ <=> L-Glutamine + 2-Oxoglutarate + NADPH + H+ (R00114, EC 1.4.1.13). Catalysed by glutamate synthase (NADPH) large chain: gltB; glutamate synthase (NADPH) small chain: PSH57_02285.
- L-Glutamate => L-Glutamine. ATP + L-Glutamate + Ammonia <=> ADP + Orthophosphate + L-Glutamine (R00253, EC 6.3.1.2). Catalysed by glutamine synthetase: PSH57_01700, glnA (PSH57_01945), PSH57_06790, PSH57_09875, glnT (PSH57_17165), PSH57_27535, PSH57_27545.
- L-Glutamine => Ammonia + L-Glutamate. L-Glutamine + H2O <=> L-Glutamate + Ammonia (R00256, EC 3.5.1.2, 6.3.5.5). Catalysed by glutaminase: glsB (PSH57_10195); carbamoyl-phosphate synthase large subunit: carB (PSH57_04040); carbamoyl-phosphate synthase small subunit: carA (PSH57_04035).
- L-Glutamine => Carbamoyl phosphate. 2 ATP + L-Glutamine + HCO3- + H2O <=> 2 ADP + Orthophosphate + L-Glutamate + Carbamoyl phosphate (R00575, EC 6.3.5.5). Catalysed by carbamoyl-phosphate synthase large subunit: carB; carbamoyl-phosphate synthase small subunit: carA.
- 2-Oxoglutaramate => 2-Oxoglutarate. 2-Oxoglutaramate + H2O <=> 2-Oxoglutarate + Ammonia (R00269, EC 3.5.1.3). Catalysed by omega-amidase: PSH57_23560.
- L-Glutamine => D-Glucosamine 6-phosphate. L-Glutamine + D-Fructose 6-phosphate <=> L-Glutamate + D-Glucosamine 6-phosphate (R00768, EC 2.6.1.16). Catalysed by glutamine---fructose-6-phosphate transaminase (isomerizing): glmS (PSH57_29020).
- L-Glutamine => 5-Phosphoribosylamine. 5-Phosphoribosylamine + Diphosphate + L-Glutamate <=> L-Glutamine + 5-Phospho-alpha-D-ribose 1-diphosphate + H2O (R01072, EC 2.4.2.14). Catalysed by amidophosphoribosyltransferase: purF (PSH57_19325).
- (S)-1-Pyrroline-5-carboxylate <=> L-Glutamate. (S)-1-Pyrroline-5-carboxylate + NAD+ + 2 H2O <=> L-Glutamate + NADH + H+ (R00707, EC 1.2.1.88). Catalysed by RHH-type transcriptional regulator, proline utilization regulon repressor / proline dehydrogenase / delta 1-pyrroline-5-carboxylate dehydrogenase: putA (PSH57_02485).
- (S)-1-Pyrroline-5-carboxylate <=> L-Glutamate. (S)-1-Pyrroline-5-carboxylate + NADP+ + 2 H2O <=> L-Glutamate + NADPH + H+ (R00708, EC 1.2.1.88). Catalysed by RHH-type transcriptional regulator, proline utilization regulon repressor / proline dehydrogenase / delta 1-pyrroline-5-carboxylate dehydrogenase: putA.
- 2-Oxosuccinamate => Oxaloacetate. 2-Oxosuccinamate + H2O <=> Oxaloacetate + Ammonia (R00348, EC 3.5.1.3). Catalysed by omega-amidase: PSH57_23560.
- L-Aspartate <=> Oxaloacetate. L-Aspartate + 2-Oxoglutarate <=> Oxaloacetate + L-Glutamate (R00355, EC 2.6.1.1). Catalysed by aspartate aminotransferase: PSH57_21045.
- L-Aspartate => Oxaloacetate. L-Aspartate + H2O + Oxygen <=> Oxaloacetate + Ammonia + Hydrogen peroxide (R00357, EC 1.4.3.16). Catalysed by L-aspartate oxidase: nadB (PSH57_21605).
- L-Asparagine => L-Aspartate. L-Asparagine + H2O <=> L-Aspartate + Ammonia (R00485, EC 3.5.1.1). Catalysed by L-asparaginase: PSH57_28680.
- L-Aspartate => Fumarate. L-Aspartate <=> Fumarate + Ammonia (R00490, EC 4.3.1.1). Catalysed by aspartate ammonia-lyase: aspA (PSH57_28670).
- L-Aspartate <=> L-Asparagine. ATP + L-Aspartate + L-Glutamine + H2O <=> AMP + Diphosphate + L-Asparagine + L-Glutamate (R00578, EC 6.3.5.4). Catalysed by asparagine synthase (glutamine-hydrolysing): PSH57_20605.
- L-Aspartate => N6-(1,2-Dicarboxyethyl)-AMP. GTP + IMP + L-Aspartate <=> GDP + Orthophosphate + N6-(1,2-Dicarboxyethyl)-AMP (R01135, EC 6.3.4.4). Catalysed by adenylosuccinate synthase: PSH57_02830.
- N6-(1,2-Dicarboxyethyl)-AMP => Fumarate. N6-(1,2-Dicarboxyethyl)-AMP <=> Fumarate + AMP (R01083, EC 4.3.2.2). Catalysed by adenylosuccinate lyase: purB (PSH57_17670).
- L-Aspartate => N-Carbamoyl-L-aspartate. Carbamoyl phosphate + L-Aspartate <=> Orthophosphate + N-Carbamoyl-L-aspartate (R01397, EC 2.1.3.2). Catalysed by aspartate carbamoyltransferase catalytic subunit: PSH57_27075.
- L-Aspartate => N-(L-Arginino)succinate. ATP + L-Citrulline + L-Aspartate <=> AMP + Diphosphate + N-(L-Arginino)succinate (R01954, EC 6.3.4.5). Catalysed by argininosuccinate synthase: PSH57_06240.
- N-(L-Arginino)succinate => Fumarate. N-(L-Arginino)succinate <=> Fumarate + L-Arginine (R01086, EC 4.3.2.1). Catalysed by argininosuccinate lyase: PSH57_12885, argH (PSH57_23785), argH (PSH57_27895).
